One subsystem of 1380685.3 (emmamglass/ProbioticsAndWomensHealth), a genome-scale metabolic model of Kroppenstedtia pulmonis: 7 reactions and 7 genes.
The model file names no subsystems; reactions are grouped by the subsystem or pathway that their identifiers have in BiGG, VMH, KEGG or MetaCyc, so a group may be only a fragment of its pathway.
Gene identifiers with a prefix, such as kpul:GXN76_04875, appear to be sequence matches in KEGG and can belong to other species.

1. Chloroacetaldehyde:NAD+ oxidoreductase, EC 1.2.1.-, 1.2.1.3
   2-Chloroethanal + H2O + NAD <=> Chloroacetic acid + NADH + 2 H+  (cytosol)
   Genes: kpul:GXN76_04875 or sld:T261_0279 or kpul:GXN76_06180

2. cis-1,3-Dichloropropene chlorohydrolase, EC 3.8.1.5
   cis-1,3-Dichloropropene + H2O <=> H+ + Cl- + cis-3-Chloro-2-propene-1-ol  (cytosol)
   Genes: dia:Dtpsy_1592

3. 1,2-Dichloroethane halidohydrolase, EC 3.8.1.5
   Dutch liquid + H2O <=> 2-Chloroethanol + H+ + Cl-  (cytosol)
   Genes: dia:Dtpsy_1592

4. trans-1,3-Dichloropropene chlorohydrolase, EC 3.8.1.5
   trans-1,3-Dichloropropene + H2O <=> trans-3-Chloro-2-propene-1-ol + H+ + Cl-  (cytosol)
   Genes: dia:Dtpsy_1592

5. cis-3-Chloro-2-propene-1-ol:NAD+ oxidoreductase, EC 1.1.1.1
   cis-3-Chloro-2-propene-1-ol + NAD <=> NADH + H+ + cis-3-Chloroallyl aldehyde  (cytosol)
   Genes: efq:DR75_2149 or kpul:GXN76_04650

6. rxn06890, EC 1.2.1.3
   cis-3-Chloroallyl aldehyde + H2O => cis-3-Chloroacrylic acid + 3 H+  (cytosol)
   Genes: kpul:GXN76_04875 or sld:T261_0279 or kpul:GXN76_06180

7. Reduced Ferredoxin:Acetylene Oxidoreductase (Atp-Hydrolysing), EC 1.18.6.1
   Ethyne + H2O + ATP + H+ + Reducedferredoxin <=> Ethylene + ADP + Phosphate + Oxidizedferredoxin  (cytosol)
   Genes: mig:Metig_1419

Subsystem: Chloroalkane and chloroalkene degradation